Photosynthesis > photophosphorylation > ATP synthase complex > assembly
Actinidia chinensis, MapMan bin assignment (PLAZA 5.0)

Identifier: 1.1.9.3
Parent bin: Photosynthesis > photophosphorylation > ATP synthase complex
Child terms with annotated genes: Photosynthesis > photophosphorylation > ATP synthase complex > assembly > assembly factor (CGL160) (1); Photosynthesis > photophosphorylation > ATP synthase complex > assembly > assembly factor (BFA1) (2); Photosynthesis > photophosphorylation > ATP synthase complex > assembly > assembly factor (BFA3) (2)

Photosynthesis > photophosphorylation > ATP synthase complex > assembly > assembly factor (CGL160) (1):
Actinidia11153

Photosynthesis > photophosphorylation > ATP synthase complex > assembly > assembly factor (BFA1) (2):
- Actinidia06110
- Actinidia01957

Photosynthesis > photophosphorylation > ATP synthase complex > assembly > assembly factor (BFA3) (2):
- Actinidia27862
- Actinidia02238
